Cell cycle organisation > mitosis and meiosis > meiotic recombination > meiotic crossover > RTR Holliday junction dissolution complex > non-catalytic component RMI1
Oropetium thomaeum, MapMan bin assignment (PLAZA 5.0)

Identifier: 13.3.5.5.3.3
Parent bin: Cell cycle organisation > mitosis and meiosis > meiotic recombination > meiotic crossover > RTR Holliday junction dissolution complex

Genes assigned to this bin (1):
- Ot_Chr6_g08782
